Organism: Erigeron canadensis
Source: MapMan bin assignment (PLAZA 5.0)

Genes assigned to this bin (3):
- ECA199G0003
- ECA233G2073
- ECA232G4683

MapMan bin: Chromatin organisation > nucleosome remodeling > SWR1 chromatin remodeling complex > methylation reader component MBD9
Identifier: 12.4.4.6
Parent bin: Chromatin organisation > nucleosome remodeling > SWR1 chromatin remodeling complex
